Glycolysis in Ectropis obliqua

Class: Carbohydrate degradation. Proteins placed by automatic annotation (unreviewed entries).

Sub-pathway: pyruvate from D-glyceraldehyde 3-phosphate
Step 1 of 5: glyceraldehyde-3-phosphate dehydrogenase (phosphorylating) (EC 1.2.1.12); glyceraldehyde-3-phosphate dehydrogenase (NAD(P)(+)) (phosphorylating) (EC 1.2.1.59). Genes: GAPDH (A0A1W5LB28)
  D-glyceraldehyde 3-phosphate + phosphate + NAD(+) = (2R)-3-phospho-glyceroyl phosphate + NADH + H(+) [RHEA:10300]
